Phytohormone action > jasmonic acid > biosynthesis > 13-lipoxygenase (LOX)
Lotus japonicus, MapMan bin assignment (PLAZA 5.0)

Identifier: 11.7.1.2
Parent bin: Phytohormone action > jasmonic acid > biosynthesis

Genes assigned to this bin (6):
Lj3g0003529, Lj3g0012720, Lj4g0019566, Lj6g0006024, Lj6g0012193, Lj6g0013751
